Protein homeostasis > autophagy > nucleation complexes
Tripterygium wilfordii, MapMan bin assignment (PLAZA 5.0)

Identifier: 19.3.2
Parent bin: Protein homeostasis > autophagy
Child terms with annotated genes: Protein homeostasis > autophagy > nucleation complexes > phosphatidylinositol 3-kinase component VPS34/PI3K (2); Protein homeostasis > autophagy > nucleation complexes > regulatory component VPS30/ATG6 (2); Protein homeostasis > autophagy > nucleation complexes > auxiliary ATG6-stability component TRAF1 (4); Protein homeostasis > autophagy > nucleation complexes > regulatory kinase component VPS15 (2); Protein homeostasis > autophagy > nucleation complexes > complex-I component ATG14 (2); Protein homeostasis > autophagy > nucleation complexes > complex-II component VPS38/UVRAG (2)

Protein homeostasis > autophagy > nucleation complexes > phosphatidylinositol 3-kinase component VPS34/PI3K (2):
- TWI36G0660
- TWI75G1525

Protein homeostasis > autophagy > nucleation complexes > regulatory component VPS30/ATG6 (2):
TWI23G0180, TWI59G0293

Protein homeostasis > autophagy > nucleation complexes > auxiliary ATG6-stability component TRAF1 (4):
TWI09G1092, TWI53G1239, TWI53G1395, TWI73G0813

Protein homeostasis > autophagy > nucleation complexes > regulatory kinase component VPS15 (2):
TWI34G0109, TWI32G0016

Protein homeostasis > autophagy > nucleation complexes > complex-I component ATG14 (2):
- TWI12G1423
- TWI56G1202

Protein homeostasis > autophagy > nucleation complexes > complex-II component VPS38/UVRAG (2):
- TWI09G0568
- TWI73G1291
